A KEGG organism pathway
Organism: Mangrovibacter phragmitis (Prokaryotes > Bacteria > Enterobacteria > Mangrovibacter)
Derived from the reference map by orthology, which does not show that the pathway is active here.

Reaction sequence 1 (genes listed for only part of it):
1. trans-Cinnamate => cis-3-(3-Carboxyethenyl)-3,5-cyclohexadiene-1,2-diol. Reaction R06783. No gene is listed for this step.
2. cis-3-(3-Carboxyethenyl)-3,5-cyclohexadiene-1,2-diol => trans-2,3-Dihydroxycinnamate. Reaction R06785. No gene is listed for this step.
3. From the substrate of step 1: trans-Cinnamate => trans-3-Hydroxycinnamate. Reaction R06781. No gene is listed for this step.
4. trans-3-Hydroxycinnamate => trans-2,3-Dihydroxycinnamate. trans-3-Hydroxycinnamate + Oxygen + NADH + H+ <=> trans-2,3-Dihydroxycinnamate + H2O + NAD+ (R06787, EC 1.14.13.127). Catalysed by 3-(3-hydroxy-phenyl)propionate hydroxylase: MPHASIOC01_003446.
5. trans-2,3-Dihydroxycinnamate => 2-Hydroxy-6-ketononatrienedioate. trans-2,3-Dihydroxycinnamate + Oxygen <=> 2-Hydroxy-6-ketononatrienedioate (R06788, EC 1.13.11.16). Catalysed by 2,3-dihydroxyphenylpropionate 1,2-dioxygenase: mhpB (MPHASIOC01_003445).
6. 2-Hydroxy-6-ketononatrienedioate => 2-Hydroxy-2,4-pentadienoate. 2-Hydroxy-6-ketononatrienedioate + H2O <=> 2-Hydroxy-2,4-pentadienoate + Fumarate (R06789, EC 3.7.1.14). Catalysed by 2-hydroxy-6-oxonona-2,4-dienedioate hydrolase: MPHASIOC01_003444.
7. 2-Hydroxy-2,4-pentadienoate => 4-Hydroxy-2-oxopentanoate. 2-Hydroxy-2,4-pentadienoate + H2O <=> 4-Hydroxy-2-oxopentanoate (R02601, EC 4.2.1.80). Catalysed by 2-keto-4-pentenoate hydratase: mhpD (MPHASIOC01_003443).
8. 4-Hydroxy-2-oxopentanoate => Acetaldehyde. Acetaldehyde + Pyruvate <=> 4-Hydroxy-2-oxopentanoate (R00750, EC 4.1.3.39). Catalysed by 4-hydroxy 2-oxovalerate aldolase: dmpG (MPHASIOC01_003441).
9. Acetaldehyde <=> Acetyl-CoA. Acetaldehyde + CoA + NAD+ <=> Acetyl-CoA + NADH + H+ (R00228, EC 1.2.1.10). Catalysed by acetaldehyde dehydrogenase: MPHASIOC01_003442.

Further reactions:
  3-(2,3-Dihydroxyphenyl)propanoate => 2-Hydroxy-6-oxonona-2,4-diene-1,9-dioate. 3-(2,3-Dihydroxyphenyl)propanoate + Oxygen <=> 2-Hydroxy-6-oxonona-2,4-diene-1,9-dioate (R04376, EC 1.13.11.16). Catalysed by 2,3-dihydroxyphenylpropionate 1,2-dioxygenase: mhpB.
  2-Hydroxy-6-oxonona-2,4-diene-1,9-dioate => Succinate + 2-Hydroxy-2,4-pentadienoate. 2-Hydroxy-2,4-pentadienoate + Succinate <=> 2-Hydroxy-6-oxonona-2,4-diene-1,9-dioate + H2O (R02603, EC 3.7.1.14). Catalysed by 2-hydroxy-6-oxonona-2,4-dienedioate hydrolase: MPHASIOC01_003444.
  3-(3-Hydroxyphenyl)propanoic acid => 3-(2,3-Dihydroxyphenyl)propanoate. 3-(3-Hydroxyphenyl)propanoic acid + Oxygen + NADH + H+ <=> 3-(2,3-Dihydroxyphenyl)propanoate + H2O + NAD+ (R06786, EC 1.14.13.127). Catalysed by 3-(3-hydroxy-phenyl)propionate hydroxylase: MPHASIOC01_003446.
  Phenyllactate <=> Phenylpyruvate. Phenyllactate + NAD+ <=> Phenylpyruvate + NADH + H+ (R01370, EC 1.1.1.237). Catalysed by hydroxycarboxylate dehydrogenase B: MPHASIOC01_003540.
  Phenylpyruvate <=> L-Phenylalanine. L-Phenylalanine + 2-Oxoglutarate <=> Phenylpyruvate + L-Glutamate (R00694, EC 2.6.1.1, 2.6.1.57, 2.6.1.9). Catalysed by aspartate aminotransferase: MPHASIOC01_000611; histidinol-phosphate aminotransferase: hisC (MPHASIOC01_000668); aromatic-amino-acid transaminase: MPHASIOC01_000056, MPHASIOC01_005096.
  D-Phenylalanine => Phenylpyruvate. D-Phenylalanine + H2O + Quinone <=> Phenylpyruvate + Ammonia + Hydroquinone (R01374, EC 1.4.5.1). Catalysed by D-amino-acid dehydrogenase: MPHASIOC01_001469.
  D-Phenylalanine <=> Phenylpyruvate. D-Phenylalanine + 2-Oxoglutarate <=> Phenylpyruvate + D-Glutamate (R01582, EC 2.6.1.21). Catalysed by D-alanine transaminase: MPHASIOC01_002084.
  2-Phenylacetamide => Phenylacetic acid. 2-Phenylacetamide + H2O <=> Phenylacetic acid + Ammonia (R02540, EC 3.5.1.4). Catalysed by amidase: MPHASIOC01_005148.
  L-Phenylalanine => N-Acetyl-L-phenylalanine. Acetyl-CoA + L-Phenylalanine <=> CoA + N-Acetyl-L-phenylalanine (R00693, EC 2.3.1.53). Catalysed by L-phenylalanine/L-methionine N-acetyltransferase: MPHASIOC01_000379.
  L-Phenylalanine => 2-Phenylacetamide. L-Phenylalanine + Oxygen <=> 2-Phenylacetamide + CO2 (R00698, EC 1.11.1.21). Catalysed by catalase-peroxidase: katG (MPHASIOC01_000973).
  Phenyllactate <=> Phenylpyruvate. Phenyllactate + NADP+ <=> Phenylpyruvate + NADPH + H+ (R01371, EC 1.1.1.237). Catalysed by hydroxycarboxylate dehydrogenase B: MPHASIOC01_003540.

Name of this pathway: Phenylalanine metabolism - Mangrovibacter phragmitis
KEGG pathway mphg00360
Class: Metabolism > Amino acid metabolism

Modules complete in this genome:
  Trans-cinnamate degradation, trans-cinnamate => acetyl-CoA (M00545)
